2-deoxy-D-ribose 1-phosphate degradation in Pygocentrus nattereri

Class: Carbohydrate degradation. Proteins placed by automatic annotation (unreviewed entries).

Sub-pathway: D-glyceraldehyde 3-phosphate and acetaldehyde from 2-deoxy-alpha-D-ribose 1-phosphate
Step 2 of 2: deoxyribose-phosphate aldolase (EC 4.1.2.4). Genes: DERA (A0A3B4BRR1)
  2-deoxy-D-ribose 5-phosphate = D-glyceraldehyde 3-phosphate + acetaldehyde [RHEA:12821]
